Pathway: Neuroactive ligand-receptor interaction - Pectinophora gossypiella (pink bollworm)
KEGG pathway pgw04080
Organism: Pectinophora gossypiella (pink bollworm) (Eukaryotes > Animals > Insects > Lepidoptera)
The steps and any description are KEGG's general ones. This genome's genes are matched to them by orthology.
Class: Environmental Information Processing > Signaling molecules and interaction

## Interactions and regulation (reference wiring, genes placed by orthology)
  Key: -> activation, -| inhibition, => induced expression, =| repressed expression, --- binding, -+- dissociation, ..> indirect effect, -/- lost interaction, ... state change.
  Acetylcholine -> mAChR-B/mAChR-A/mAChR-C
  Dopamine -> Dopr1 group (Dopr1, Dop2R, Dopr2, 126373113 [DRD2])
  Calcitonin -> Dh31-R
  N-Acetylaspartylglutamate -> Nmdar1/Nmdar2/126367147 [GRIN3A]
  4-Aminobutanoate -> Lcch3 group (Lcch3, RDL2, rdl1, 126366411 [GABRA], 126367789 [GABRB])
  Acetylcholine -> nAChRa9
  Serotonin -> Ser-4 group (Ser-4, Mtnr, 126371735 [HTR1], 126380560 [HTR1], 5-HT2A, 5-HT2B, 126377057 [HTR7])
  L-Glutamate -> Nmdar1 group (Nmdar1, Nmdar2, 126380711 [GRIA3], 126367147 [GRIN3A])
  L-Aspartate -> Nmdar1 group
  L-Cysteate -> Nmdar1 group
  L-Homocysteic acid -> Nmdar1 group
  Gpa2/GPB5/126368287 [GPHB5] -> Lgr1
  Glycine -> pHCl-1
  beta-Alanine -> pHCl-1
  Taurine -> pHCl-1
  Bombesin -> NGR-A14/NGR-A15
  Porphyrin -> 126377220 [TSPO]/126377234 [TSPO]
  Adenosine -> AdoR
  Progesterone -> Pgrmc2/126380160 [PGRMC1_2]
  Progesterone -> Pgrmc2/126380160 [PGRMC1_2]

## Genes
  mAChR-B (126369573): muscarinic acetylcholine receptor gar-2 [K04131]
  mAChR-A (126371230): muscarinic acetylcholine receptor DM1 [K04131]
  mAChR-C (126372509): histamine H2 receptor [K04134]
  Dopr1 (126376946): dopamine receptor 1-like [K04144]
  126373113: dopamine D2-like receptor isoform X1 [K04145]
  Dop2R (126373199): dopamine D2-like receptor [K04145]
  Dopr2 (126379747): dopamine receptor 2-like [K04148]
  Ser-4 (126367546): 5-hydroxytryptamine receptor [K04153]
  126371735: 5-hydroxytryptamine receptor [K04153]
  126380560: tyramine/octopamine receptor-like [K04153]
  5-HT2A (126382085): D(3) dopamine receptor isoform X1 [K04157]
  5-HT2B (126382086): 5-hydroxytryptamine receptor 2A isoform X1 [K04157]
  Mtnr (126380128): melatonin receptor type 1A-A-like [K04160]
  126377057: 5-hydroxytryptamine receptor 1-like [K04163]
  NGR-A14 (126373822): neuropeptide CCHamide-2 receptor-like isoform X1 [K04170]
  NGR-A15 (126373989): neuropeptide CCHamide-1 receptor isoform X1 [K04170]
  NGR-A9 (126366253): cholecystokinin receptor-like [K04194]
  NGR-A17 (126375259): galanin receptor type 2 [K04231]
  126368212: neuromedin-U receptor 1-like isoform X1 [K05052]
  Dhr-1 (126368568): pyrokinin-1 receptor-like [K05052]
  Pbanr (126368569): pyrokinin-1 receptor-like isoform X1 [K05052]
  NGR-A27 (126375500): neuropeptides capa receptor-like [K05052]
  NGR-A25 (126375509): neuropeptides capa receptor-like [K05052]
  NGR-A12 (126366988): neuropeptide FF receptor 2-like [K08375]
  NGR-A30 (126366622): cardioacceleratory peptide receptor-like isoform X1 [K08376]
  NGR-A26 (126366674): cardioacceleratory peptide receptor [K08376]
  NPF2 (126378559): pro-neuropeptide Y-like [K05233]
  NGR-A16 (126376584): orexin/Hypocretin receptor type 1-like [K04239]
  NGR-A5 (126376855): orexin receptor type 2-like [K04239]
  NGR-A24 (126369404): tachykinin-like peptides receptor 99D isoform X1 [K04224]
  NGR-A32 (126369819): tachykinin-like peptides receptor 86C [K04224]
  NGR-A33 (126370474): tachykinin-like peptides receptor 86C [K04224]
  126366421: trypsin-3-like [K01312; EC 3.4.21.4]
  126369701: trypsin beta-like [K01312; EC 3.4.21.4]
  126369704: trypsin CFT-1-like [K01312; EC 3.4.21.4]
  126373052: trypsin, alkaline C-like [K01312; EC 3.4.21.4]
  126373056: trypsin CFT-1-like [K01312; EC 3.4.21.4]
  126376299: trypsin, alkaline A-like [K01312; EC 3.4.21.4]
  126376719: trypsin-like [K01312; EC 3.4.21.4]
  126377953: trypsin-1-like [K01312; EC 3.4.21.4]
  126378845: trypsin CFT-1-like [K01312; EC 3.4.21.4]
  126380373: trypsin, alkaline C-like [K01312; EC 3.4.21.4]
  126380478: trypsin, alkaline C-like [K01312; EC 3.4.21.4]
  126380479: trypsin, alkaline A-like [K01312; EC 3.4.21.4]
  Gpa2 (126368346): thyrostimulin alpha-2 subunit [K25483]
  GPB5 (126368098): thyrostimulin beta-5 subunit-like [K25484]
  126368287: thyrostimulin beta-5 subunit-like [K25484]
  Lgr1 (126372120): lutropin-choriogonadotropic hormone receptor-like isoform X1 [K04249]
  AdoR (126367802): adenosine receptor A2b [K04266]
  NGR-A2 (126368577): pyrokinin-1 receptor-like isoform X1 [K04282]
  Dh31-R (126371942): calcitonin gene-related peptide type 1 receptor [K04577]
  Dh44-R2 (126374273): diuretic hormone receptor isoform X1 [K04578]
  GABA-B-R3 (126368325): gamma-aminobutyric acid type
  GABA-B-R2 (126377949): gamma-aminobutyric acid type
  GABA-B-R1 (126381757): gamma-aminobutyric acid type
  Nmdar1 (126379749): glutamate [NMDA] receptor subunit 1 [K05208]
  Nmdar2 (126372382): glutamate receptor ionotropic, NMDA 2B [K05210]
  126367147: uncharacterized protein LOC126367147 isoform X1 [K05213]
  126366411: gamma-aminobutyric acid receptor alpha-like [K05175]
  Lcch3 (126366281): gamma-aminobutyric acid receptor subunit beta-like [K05181]
  126367789: gamma-aminobutyric acid receptor subunit delta-like isoform X1 [K05181]
  RDL2 (126380695): gamma-aminobutyric acid receptor subunit beta-like isoform X1 [K05181]
  rdl1 (126380696): gamma-aminobutyric acid receptor subunit beta-like isoform X1 [K05181]
  nAChRa9 (126381833): neuronal acetylcholine receptor subunit alpha-5-like [K04807]
  126380711: glutamate receptor 1-like [K05199]
  pHCl-1 (126369510): glutamate-gated chloride channel isoform X1 [K05195]
  126377220: translocator protein-like isoform X1 [K05770]
  126377234: translocator protein-like [K05770]
  Pgrmc2 (126366339): membrane-associated progesterone receptor component 1-like [K17278]
  126380160: membrane-associated progesterone receptor component 1-like [K17278]
